One subsystem of AGORA 1.03 Staphylococcus caprae C87, a genome-scale metabolic model of Staphylococcus caprae C87: 5 reactions and 5 genes.

1. beta-fructofuranosidase, EC 3.2.1.26
   H2O + Sucrose 6-phosphate → D-Fructose + D-Glucose 6-phosphate  (cytosol)
   Genes: g.1456.peg.681

2. 3 phospho D glyceroyl phosphate alpha D glucose 1 phosphate 6 phosphotransferase
   3-Phospho-D-glyceroyl phosphate + D-Glucose 1-phosphate ⇌ 3-Phospho-D-glycerate + Alpha-D-Glucose 1,6-bisphosphate  (cytosol)
   Genes: g.1456.peg.722

3. Alpha-Glucosidase, EC 3.2.1.20
   H2O + Maltose → 2 D-glucose  (cytosol)
   Genes: g.1456.peg.2225

4. maltose O-acetyltransferase, EC 2.3.1.79
   Acetyl-CoA + Maltose ⇌ Acetyl-maltose + CoA  (cytosol)
   Genes: g.1456.peg.1118 or g.1456.peg.1635

5. trehalose-6-phosphate hydrolase, EC 3.2.1.122, 3.2.1.93
   H2O + alpha,alpha-Trehalose 6-phosphate → D-Glucose 6-phosphate + D-glucose  (cytosol)

Genes: g.1456.peg.681, g.1456.peg.722, g.1456.peg.2225, g.1456.peg.1118, g.1456.peg.1635

Subsystem: Starch and sucrose metabolism